CTP biosynthesis via de novo pathway in Bacillus oleivorans

Class: Pyrimidine metabolism. Proteins placed by automatic annotation (unreviewed entries).

Sub-pathway: UDP from UMP (UMPK route)
Step 1 of 1: UMP kinase (EC 2.7.4.22). Genes: pyrH (SAMN05877753_107195, A0A285D239)
  UMP + ATP = UDP + ADP [RHEA:24400]

Sub-pathway: CTP from UDP
Step 2 of 2: CTP synthase (glutamine hydrolyzing) (EC 6.3.4.2). Genes: pyrG (SAMN05877753_101250, A0A285CH61)
  UTP + L-glutamine + ATP + H2O = CTP + L-glutamate + ADP + phosphate + 2 H(+) [RHEA:26426]
  UTP + NH4(+) + ATP = CTP + ADP + phosphate + 2 H(+) [RHEA:16597]
  L-glutamine + H2O = L-glutamate + NH4(+) [RHEA:15889]
